# Chromatin organisation > post-translational histone modification > histone methylation > lysine methylation > class-III histone methyltransferase activities > histone lysine methyltransferase *(ATX3/4/5)

Organism: Solanum tuberosum
Source: MapMan bin assignment (Mercator4 v7, UniTato)

Genes assigned to this bin (4):
- Soltu.DM.01G035010
- Soltu.DM.03G022600
- Soltu.DM.03G026380
- Soltu.DM.09G031440

Identifier: 11.3.1.1.4.2
Parent bin: Chromatin organisation > post-translational histone modification > histone methylation > lysine methylation > class-III histone methyltransferase activities
